# Streptomycin biosynthesis - Nibribacter ruber
KEGG pathway nib00521
Organism: Nibribacter ruber (Prokaryotes > Bacteria > Bacteroidota > Nibribacter)
The steps and any description are KEGG's general ones. This genome's genes are matched to them by orthology.
Class: Metabolism > Biosynthesis of other secondary metabolites

[dTDP-L-Rha biosynthesis, Glc-1P => dTDP-L-Rha (module M00793, complete in this genome)]
Step 1: D-Glucose 1-phosphate => dTDP-glucose. dTTP + D-Glucose 1-phosphate <=> Diphosphate + dTDP-glucose (R02328, EC 2.7.7.24). Catalysed by glucose-1-phosphate thymidylyltransferase: GU926_11975, rfbA (GU926_13120), GU926_13430.
Step 2: dTDP-glucose => dTDP-4-oxo-6-deoxy-D-glucose. dTDP-glucose <=> dTDP-4-oxo-6-deoxy-D-glucose + H2O (R06513, EC 4.2.1.46). Catalysed by dTDP-glucose 4,6-dehydratase: rfbB (GU926_13110), GU926_17060.
Step 3: dTDP-4-oxo-6-deoxy-D-glucose <=> dTDP-4-dehydro-beta-L-rhamnose (R06514, EC 5.1.3.13). Catalysed by dTDP-4-dehydrorhamnose 3,5-epimerase: rfbC (GU926_14510).
Step 4: dTDP-4-dehydro-beta-L-rhamnose => dTDP-L-rhamnose. dTDP-L-rhamnose + NADP+ <=> dTDP-4-dehydro-beta-L-rhamnose + NADPH + H+ (R02777, EC 1.1.1.133). Catalysed by dTDP-4-dehydrorhamnose reductase: rfbD (GU926_15555), GU926_16700.

[Further reactions]
- D-Glucose 1-phosphate <=> D-Glucose 6-phosphate (R08639, EC 5.4.2.2). Catalysed by phosphoglucomutase: GU926_04330.
- D-Glucose 6-phosphate <=> 1D-myo-Inositol 3-phosphate (R07324, EC 5.5.1.4). Catalysed by myo-inositol-1-phosphate synthase: GU926_17260.
- 1D-myo-Inositol 3-phosphate => myo-Inositol. 1D-myo-Inositol 3-phosphate + H2O <=> myo-Inositol + Orthophosphate (R01187, EC 3.1.3.25). Catalysed by myo-inositol-1(or 4)-monophosphatase: GU926_11690.
- D-Glucose => D-Glucose 6-phosphate. ATP + D-Glucose <=> ADP + D-Glucose 6-phosphate (R00299, EC 2.7.1.2). Catalysed by glucokinase: GU926_04055.

[Modules complete in this genome]
- dTDP-L-Rha biosynthesis, Glc-1P => dTDP-L-Rha (M00793)
